Organism: Lentzea aerocolonigenes. Proteins placed by automatic annotation (unreviewed entries).

Sub-pathway: L-homocysteine from S-adenosyl-L-homocysteine
Step 1 of 1: adenosylhomocysteinase (EC 3.13.2.1). Genes: ahcY (UK23_47290, A0A0F0GAA9)
  S-adenosyl-L-homocysteine + H2O = L-homocysteine + adenosine [RHEA:21708]

Pathway: L-homocysteine biosynthesis (amino-acid biosynthesis) in Lentzea aerocolonigenes.
